MapMan bin: Lipid metabolism > fatty acid biosynthesis > mitochondrial fatty acid synthase (mtFAS) system > acyl carrier protein (mtACP)
Species: Vaccinium macrocarpon
Database: MapMan bin assignment (PLAZA 5.0)
Identifier: 5.1.5.1
Parent bin: Lipid metabolism > fatty acid biosynthesis > mitochondrial fatty acid synthase (mtFAS) system

Genes assigned to this bin (3):
- vmacro21088
- vmacro19573
- vmacro03613
